Pathway: Exopolysaccharide biosynthesis - Fragaria vesca (woodland strawberry)
KEGG pathway fve00543
Organism: Fragaria vesca (woodland strawberry) (Eukaryotes > Plants > Eudicots > Rose family)
The steps and any description are KEGG's general ones. This genome's genes are matched to them by orthology.
Class: Metabolism > Glycan biosynthesis and metabolism

Extracellular polysaccharides or exopolysaccharides (EPS) are diverse macromolecules synthesized by microorganisms and secreted into the surrounding environment. Major parts of biofilms for bacterial communities are formed by exopolysaccharides, such as colonic acid, alginate, Psl polysaccharide, poly-N-acetyl-glucosamine and vibrio polysaccharide. Other examples of EPSs include amylovoran and stewartan in plant-pathogenic bacteria, as well as industrially used xanthan.

Genes
* 101292370: serine acetyltransferase 1, chloroplastic-like [K00640; EC 2.3.1.30]
* 101314983: serine acetyltransferase 5 [K00640; EC 2.3.1.30]
* 101303156: serine acetyltransferase 2 [K00640; EC 2.3.1.30]
